Target: MAEA
Organism: Homo sapiens
Evidence: text mining, prediction, high-throughput screens or automatic expansion of pathway diagrams; not curated as such by hand
Identifier: Q7L5Y9
Protein name: E3 ubiquitin-protein transferase MAEA

Text-mined or predicted regulation:
- Transcription factors without a cited paper, each regulates transcription of MAEA: CEBPA, CTCF, E2F1, EGR1, ETS1, FOS, GATA3, HNF4A, STAT1, TFAP2C [PAZAR, DoRothEA confidence D]; E2F4, MITF [PAZAR, ReMap, DoRothEA confidence B]; ESR1 [HOCOMOCO, PAZAR, DoRothEA confidence C]; FOXP2, IRF1, KDM5B, SNAI2, SOX9, STAT5A, TP63, ZEB1, ZNF750 [ReMap, DoRothEA confidence D]